# GRMZM2G033570 targets

Organism: Zea mays
Source: PlantRegMap
Method: promoter scan with the factor's binding motif, no further support

Genes with the motif in their promoter (381):
AC177837.3_FG002, AC177941.3_FG001, AC188756.2_FG004, AC190685.3_FG005, AC193630.3_FG003, AC193767.3_FG003, AC196035.3_FG002, AC196412.3_FG001, AC197575.3_FG008, AC198479.3_FG007, AC199335.3_FG002, AC199932.4_FG002, AC202877.3_FG002, AC203437.2_FG002, AC205703.4_FG006, AC206831.3_FG015, AC208337.2_FG003, AC209624.2_FG001, AC210416.3_FG003, AC210848.3_FG004, AC214771.3_FG003, AC217665.3_FG005, AC218932.3_FG009, AC231411.1_FG011, AC233882.1_FG003,
aos4, eIF4E1, GRMZM2G000674, GRMZM2G001327, GRMZM2G001816, GRMZM2G002199, GRMZM2G002606, GRMZM2G002851, GRMZM2G005887, GRMZM2G006234, GRMZM2G007195, GRMZM2G007300, GRMZM2G008166, GRMZM2G008406, GRMZM2G010306, GRMZM2G011456, GRMZM2G011919, GRMZM2G012717, GRMZM2G014387, GRMZM2G015880, GRMZM2G016503, GRMZM2G017086, GRMZM2G018356, GRMZM2G018403, GRMZM2G018692,
GRMZM2G019225, GRMZM2G019538, GRMZM2G019807, GRMZM2G020500, GRMZM2G020523, GRMZM2G021388, GRMZM2G021436, GRMZM2G024221, GRMZM2G024303, GRMZM2G024527, GRMZM2G024834, GRMZM2G025646, GRMZM2G027472, GRMZM2G028219, GRMZM2G028774, GRMZM2G029219, GRMZM2G030203, GRMZM2G030877, GRMZM2G031917, GRMZM2G039089, GRMZM2G040638, GRMZM2G041442, GRMZM2G042027, GRMZM2G042173, GRMZM2G043414,
GRMZM2G043584, GRMZM2G044246, GRMZM2G044372, GRMZM2G044773, GRMZM2G044992, GRMZM2G045660, GRMZM2G046529, GRMZM2G047347, GRMZM2G047860, GRMZM2G047867, GRMZM2G047954, GRMZM2G048850, GRMZM2G051917, GRMZM2G052339, GRMZM2G052880, GRMZM2G053206, GRMZM2G055643, GRMZM2G055883, GRMZM2G057140, GRMZM2G057622, GRMZM2G058560, GRMZM2G059801, GRMZM2G060583, GRMZM2G060922, GRMZM2G062453,
GRMZM2G064885, GRMZM2G065420, GRMZM2G065839, GRMZM2G066202, GRMZM2G066735, GRMZM2G066791, GRMZM2G066950, GRMZM2G067919, GRMZM2G068955, GRMZM2G069569, GRMZM2G071226, GRMZM2G073219, GRMZM2G073840, GRMZM2G074282, GRMZM2G077219, GRMZM2G079308, GRMZM2G079825, GRMZM2G081032, GRMZM2G081268, GRMZM2G081892, GRMZM2G084540, GRMZM2G084984, GRMZM2G086906, GRMZM2G087094, GRMZM2G088549,
GRMZM2G089021, GRMZM2G089288, GRMZM2G090177, GRMZM2G090869, GRMZM2G091717, GRMZM2G091819, GRMZM2G092021, GRMZM2G092723, GRMZM2G093111, GRMZM2G093119, GRMZM2G093643, GRMZM2G094224, GRMZM2G096343, GRMZM2G096348, GRMZM2G096876, GRMZM2G097421, GRMZM2G098208, GRMZM2G098884, GRMZM2G099754, GRMZM2G103276, GRMZM2G104269, GRMZM2G104288, GRMZM2G104294, GRMZM2G104610, GRMZM2G106105,
GRMZM2G106413, GRMZM2G106766, GRMZM2G107306, GRMZM2G107620, GRMZM2G107731, GRMZM2G108284, GRMZM2G108609, GRMZM2G108871, GRMZM2G110616, GRMZM2G110622, GRMZM2G110968, GRMZM2G112951, GRMZM2G113191, GRMZM2G115598, GRMZM2G116376, GRMZM2G118637, GRMZM2G118644, GRMZM2G119516, GRMZM2G120475, GRMZM2G120918, GRMZM2G121851, GRMZM2G122550, GRMZM2G122983, GRMZM2G123202, GRMZM2G123495,
GRMZM2G123633, GRMZM2G124815, GRMZM2G125092, GRMZM2G125441, GRMZM2G125777, GRMZM2G126048, GRMZM2G126190, GRMZM2G126808, GRMZM2G127173, GRMZM2G127386, GRMZM2G129428, GRMZM2G131897, GRMZM2G131928, GRMZM2G132284, GRMZM2G134385, GRMZM2G134629, GRMZM2G134886, GRMZM2G135477, GRMZM2G136465, GRMZM2G136680, GRMZM2G136734, GRMZM2G137286, GRMZM2G137676, GRMZM2G138392, GRMZM2G138494,
GRMZM2G138585, GRMZM2G139813, GRMZM2G139882, GRMZM2G142196, GRMZM2G142873, GRMZM2G143714, GRMZM2G145440, GRMZM2G145461, GRMZM2G145563, GRMZM2G145879, GRMZM2G145951, GRMZM2G145996, GRMZM2G146163, GRMZM2G147112, GRMZM2G147791, GRMZM2G148078, GRMZM2G148709, GRMZM2G149028, GRMZM2G149372, GRMZM2G149543, GRMZM2G149905, GRMZM2G152016, GRMZM2G152051, GRMZM2G152822, GRMZM2G156004,
GRMZM2G158636, GRMZM2G160702, GRMZM2G162233, GRMZM2G164663, GRMZM2G164665, GRMZM2G165631, GRMZM2G166044, GRMZM2G166145, GRMZM2G168170, GRMZM2G168200, GRMZM2G168654, GRMZM2G169412, GRMZM2G170307, GRMZM2G170489, GRMZM2G171660, GRMZM2G172945, GRMZM2G173186, GRMZM2G174031, GRMZM2G175343, GRMZM2G175541, GRMZM2G176354, GRMZM2G176358, GRMZM2G179021, GRMZM2G179638, GRMZM2G300031,
GRMZM2G305409, GRMZM2G305671, GRMZM2G309660, GRMZM2G310069, GRMZM2G310453, GRMZM2G312827, GRMZM2G313816, GRMZM2G315088, GRMZM2G315734, GRMZM2G320111, GRMZM2G321420, GRMZM2G323888, GRMZM2G324466, GRMZM2G328961, GRMZM2G333042, GRMZM2G338293, GRMZM2G340656, GRMZM2G343859, GRMZM2G345725, GRMZM2G346138, GRMZM2G353828, GRMZM2G354376, GRMZM2G354696, GRMZM2G356204, GRMZM2G357737,
GRMZM2G358386, GRMZM2G360624, GRMZM2G363429, GRMZM2G364145, GRMZM2G369182, GRMZM2G369391, GRMZM2G370302, GRMZM2G371944, GRMZM2G373277, GRMZM2G376668, GRMZM2G377904, GRMZM2G383623, GRMZM2G385507, GRMZM2G388155, GRMZM2G388911, GRMZM2G395392, GRMZM2G398795, GRMZM2G398854, GRMZM2G401700, GRMZM2G401831, GRMZM2G405225, GRMZM2G410487, GRMZM2G411561, GRMZM2G416535, GRMZM2G417229,
GRMZM2G417859, GRMZM2G421970, GRMZM2G426150, GRMZM2G426511, GRMZM2G428673, GRMZM2G429301, GRMZM2G429964, GRMZM2G430411, GRMZM2G433591, GRMZM2G435642, GRMZM2G436020, GRMZM2G437575, GRMZM2G439049, GRMZM2G439903, GRMZM2G441489, GRMZM2G448834, GRMZM2G455889, GRMZM2G457562, GRMZM2G459099, GRMZM2G461944, GRMZM2G466139, GRMZM2G469371, GRMZM2G475656, GRMZM2G479703, GRMZM2G480451,
GRMZM2G481069, GRMZM2G487629, GRMZM2G488067, GRMZM2G489119, GRMZM2G493160, GRMZM2G493395, GRMZM2G508840, GRMZM2G509876, GRMZM2G511859, GRMZM2G512400, GRMZM2G527557, GRMZM2G528283, GRMZM2G542205, GRMZM2G544441, GRMZM2G561273, GRMZM2G566804, GRMZM2G700503, GRMZM2G700700, GRMZM2G702105, GRMZM2G703540, GRMZM5G803556, GRMZM5G806649, GRMZM5G808366, GRMZM5G809546, GRMZM5G812923,
GRMZM5G813670, GRMZM5G814441, GRMZM5G820996, GRMZM5G821968, GRMZM5G824201, GRMZM5G827440, GRMZM5G827496, GRMZM5G833032, GRMZM5G833660, GRMZM5G834076, GRMZM5G843555, GRMZM5G851140, GRMZM5G853281, GRMZM5G854613, GRMZM5G858556, GRMZM5G862453, GRMZM5G870269, GRMZM5G876022, GRMZM5G881064, GRMZM5G882631, GRMZM5G884407, GRMZM5G892758, GRMZM5G895064, GRMZM5G896983, GRMZM6G188781,
GRMZM6G639283, GRMZM6G818567, GRMZM6G879422, KSL4, mbd106, opr5

Family: EIL
